L-threonine biosynthesis in Thermodesulfobacterium geofontis OPF15

Class: Amino-acid biosynthesis. Proteins placed by automatic annotation (unreviewed entries).

Sub-pathway: L-threonine from L-aspartate
Step 1 of 5: aspartate kinase (EC 2.7.2.4). Genes: TOPB45_0724 (F8C559)
  L-aspartate + ATP = 4-phospho-L-aspartate + ADP [RHEA:23776]
Step 2 of 5: aspartate-semialdehyde dehydrogenase (EC 1.2.1.11). Genes: asd (TOPB45_1152, F8C686)
  L-aspartate 4-semialdehyde + phosphate + NADP(+) = 4-phospho-L-aspartate + NADPH + H(+) [RHEA:24284]
Step 3 of 5: homoserine dehydrogenase (EC 1.1.1.3). Genes: TOPB45_0986 (F8C4I7)
  L-homoserine + NADP(+) = L-aspartate 4-semialdehyde + NADPH + H(+) [RHEA:15761]
